# Longevity regulating pathway - multiple species - Ostrinia furnacalis (Asian corn borer)
KEGG pathway ofu04213
Organism: Ostrinia furnacalis (Asian corn borer) (Eukaryotes > Animals > Insects > Lepidoptera)
Derived from the reference map by orthology, which does not show that the pathway is active here.
Class: Organismal Systems > Aging

Interactions and regulation (reference wiring, genes placed by orthology)
Key: -> activation, -| inhibition, => induced expression, =| repressed expression, --- binding, -+- dissociation, ..> indirect effect, -/- lost interaction, ... state change.
114357258 [INS] group (114357258 [INS], 114361879 [INS], 114362154 [INS], 114363626 [INS], 114363628 [INS]) -> InR/114355967 [INSR]
InR/114355967 [INSR] -> chico
chico -> Pi3K92E/Pi3K21B
Pi3K92E/Pi3K21B -> Phosphatidylinositol-3,4,5-trisphosphate
Phosphatidylinositol-3,4,5-trisphosphate -> Akt
Akt -> Ac3 group (Ac3, Ac13E, 114365405 [ADCY1], 114363060 [ADCY2], 114355374 [ADCY8])
Akt -| foxo (phosphorylation)
Akt -> TOR1/raptor/114352378 [MTOR] (phosphorylation)
Akt -> AMPKalpha/alc/114354525 [PRKAG] (indirect effect)
Ac3 group -> 3',5'-Cyclic AMP
3',5'-Cyclic AMP -> Pka-C1 group (Pka-C1, 114355132 [PKA], 114365156 [PKA], 114365157 [PKA], 114365158 [PKA])
Pka-C1 group -| foxo (phosphorylation)
foxo => Sod2; Cat group (Cat, 114354993 [katE], 114357391 [katE], 114357393 [katE], 114366777 [katE]); Atg5
AMPKalpha/alc/114354525 [PRKAG] -| TOR1/raptor/114352378 [MTOR]
TOR1/raptor/114352378 [MTOR] -> S6k (phosphorylation)
Ras85D -> Pi3K92E/Pi3K21B
foxo => Sod2 group (Sod2, Time, Sod1, 114360966 [SOD1], 114361201 [SOD1]); Hsc70-4 group (Hsc70-4, 114353217 [HSPA1_6_8], 114354259 [HSPA1_6_8], 114354725 [HSPA1_6_8], 114356221 [HSPA1_6_8], 114357330 [HSPA1_6_8], 114358443 [HSPA1_6_8], 114363773 [HSPA1_6_8], 114352317 [CRYAB], 114352776 [CRYAB], 114352777 [CRYAB], 114353764 [CRYAB], 114354721 [CRYAB], 114356222 [CRYAB], 114357532 [CRYAB], 114358382 [CRYAB], 114358386 [CRYAB], 114358387 [CRYAB], 114358388 [CRYAB], 114358390 [CRYAB], 114361580 [CRYAB], 114363632 [CRYAB], 114363666 [CRYAB])
TOR1/raptor/114352378 [MTOR] -| Thor
Thor => Sod2 group; Hsc70-4 group
InR/114355967 [INSR] -> Pi3K92E
chico -> Pi3K92E
Pi3K92E -> Phosphatidylinositol-3,4,5-trisphosphate
S6k -| fkh
fkh => Sod2; Cat group
Ras85D -> 114366807 [adenylate cyclase]
114366807 [adenylate cyclase] -> 3',5'-Cyclic AMP

Genes
114357258: bombyxin B-6-like [K04526]
114361879: bombyxin A-3 homolog [K04526]
114362154: bombyxin A-1 homolog [K04526]
114363626: bombyxin C-1-like [K04526]
114363628: bombyxin B-10-like [K04526]
InR (114351742): insulin-like receptor [K04527; EC 2.7.10.1]
114355967: insulin receptor-like [K04527; EC 2.7.10.1]
chico (114361067): insulin receptor substrate 1 [K16172]
Ras85D (114364512): GTPase HRas [K07827]
Pi3K92E (114366083): phosphatidylinositol 4,5-bisphosphate 3-kinase catalytic subunit delta isoform [K00922; EC 2.7.1.153]
Pi3K21B (114365514): phosphatidylinositol 3-kinase regulatory subunit gamma [K02649]
Akt (114351987): RAC serine/threonine-protein kinase [K04456; EC 2.7.11.1]
114365405: Ca(2+)/calmodulin-responsive adenylate cyclase-like isoform X1 [K08041; EC 4.6.1.1]
114363060: adenylate cyclase type 2-like [K08042; EC 4.6.1.1]
Ac3 (114364732): adenylate cyclase type 3 [K08043; EC 4.6.1.1]
114355374: adenylyl cyclase 78C-like [K08048; EC 4.6.1.1]
Ac13E (114361142): adenylate cyclase type 9 [K08049; EC 4.6.1.1]
114355132: cAMP-dependent protein kinase catalytic subunit alpha-like [K04345; EC 2.7.11.11]
114365156: cAMP-dependent protein kinase catalytic subunit beta-like [K04345; EC 2.7.11.11]
114365157: cAMP-dependent protein kinase catalytic subunit beta-like [K04345; EC 2.7.11.11]
114365158: cAMP-dependent protein kinase catalytic subunit 1-like [K04345; EC 2.7.11.11]
Pka-C1 (114366783): cAMP-dependent protein kinase catalytic subunit 1 [K04345; EC 2.7.11.11]
foxo (114362600): forkhead box protein O [K09408]
Sod2 (114360528): superoxide dismutase [Mn], mitochondrial [K04564; EC 1.15.1.1]
114354993: catalase-like [K03781; EC 1.11.1.6]
Cat (114355856): catalase [K03781; EC 1.11.1.6]
114357391: catalase-like [K03781; EC 1.11.1.6]
114357393: catalase-like [K03781; EC 1.11.1.6]
114366777: peroxisomal catalase 1-like [K03781; EC 1.11.1.6]
Atg5 (114364621): autophagy protein 5 isoform X1 [K08339]
AMPKalpha (114361410): 5'-AMP-activated protein kinase catalytic subunit alpha-2 isoform X1 [K07198; EC 2.7.11.31]
alc (114364240): 5'-AMP-activated protein kinase subunit beta-1 isoform X1 [K07199]
114354525: 5'-AMP-activated protein kinase subunit gamma-2-like [K07200]
114352378: serine/threonine-protein kinase Tor-like [K07203; EC 2.7.11.1]
TOR1 (114353750): serine/threonine-protein kinase Tor-like [K07203; EC 2.7.11.1]
raptor (114357963): regulatory-associated protein of mTOR [K07204]
S6k (114353151): ribosomal protein S6 kinase beta-1 [K04688; EC 2.7.11.1]
114360966: superoxide dismutase [Cu-Zn], chloroplastic-like [K04565; EC 1.15.1.1]
Time (114361195): superoxide dismutase [Cu-Zn]-like [K04565; EC 1.15.1.1]
114361201: superoxide dismutase [Cu-Zn]-like isoform X1 [K04565; EC 1.15.1.1]
Sod1 (114365486): superoxide dismutase [Cu-Zn] [K04565; EC 1.15.1.1]
Thor (114366730): eukaryotic translation initiation factor 4E-binding protein 2 [K18644]
114353217: heat shock protein 68-like [K03283]
114354259: heat shock protein 68-like [K03283]
114354725: heat shock protein 68-like [K03283]
114356221: heat shock protein 68-like [K03283]
114357330: heat shock protein 68-like [K03283]
114358443: heat shock protein 68-like [K03283]
Hsc70-4 (114359959): heat shock 70 kDa protein cognate 4 [K03283]
114363773: heat shock protein 68-like [K03283]
114352317: protein lethal(2)essential for life-like [K09542]
114352776: protein lethal(2)essential for life-like [K09542]
114352777: protein lethal(2)essential for life-like [K09542]
114353764: protein lethal(2)essential for life-like [K09542]
114354721: protein lethal(2)essential for life-like [K09542]
114356222: protein lethal(2)essential for life-like [K09542]
114357532: alpha-crystallin B chain-like [K09542]
114358382: protein lethal(2)essential for life-like [K09542]
114358386: protein lethal(2)essential for life-like [K09542]
114358387: protein lethal(2)essential for life-like [K09542]
114358388: protein lethal(2)essential for life-like [K09542]
114358390: protein lethal(2)essential for life-like [K09542]
114361580: heat shock protein Hsp-12.2-like [K09542]
114363632: protein lethal(2)essential for life-like [K09542]
114363666: protein lethal(2)essential for life-like [K09542]
HDAC1 (114350008): histone deacetylase Rpd3 [K06067; EC 3.5.1.98]
fkh (114352712): silk gland factor 1 [K08035]
114366807: adenylate cyclase type 7-like isoform X1 [K01768; EC 4.6.1.1]
114364990: caseinolytic peptidase B protein homolog isoform X1 [K03695]
